Organism: Oryza sativa Japonica Group
Source: MapMan bin assignment (MapMan store resource 541)

Synthase complex (30):
KIN4A, LOC107276400, LOC4324625, LOC4327461, LOC4328037, LOC4330002, LOC4330477, LOC4332724, LOC4333735, LOC4334029, LOC4334515, LOC4334710, LOC4335868, LOC4336284, LOC4336356, LOC4336918, LOC4337491, LOC4337958, LOC4338682, LOC4339027, LOC4340012, LOC4340531, LOC4342699, LOC4342850, LOC4343049,
LOC4344147, LOC4344993, LOC4347093, LOC4348853, LOC9267134

Network assembly (14):
- LOC4324283 (glycosyltransferase-like KOBITO 1)
- LOC4332574 (COBRA-like protein 7)
- LOC4333114 (COBRA-like protein 5)
- LOC4333115 (COBRA-like protein 2)
- LOC4334147 (COBRA-like protein 3)
- LOC4336536 (COBRA-like protein 7)
- LOC4338658 (COBRA-like protein 3)
- LOC4341879 (COBRA-like protein 10)
- LOC4343844 (COBRA-like protein 1)
- LOC4343845 (COBRA-like protein 6)
- LOC4344368 (COBRA-like protein 7)
- LOC4347451 (chitinase-like protein 1)
- LOC4349011 (COBRA-like protein 4)
- LOC_Os08g41100

Modification (8):
- LOC4324641 (endoglucanase 1-like)
- LOC4324643 (endoglucanase 2-like)
- LOC4327286 (endoglucanase 3-like)
- LOC4330637 (endoglucanase 6-like)
- LOC4335944 (endoglucanase 11)
- LOC4337384 (endoglucanase 13-like)
- LOC4338100 (endoglucanase 15-like)
- LOC4340679 (endoglucanase 17-like)

MapMan bin: Cell wall organisation > cellulose
Identifier: 21.1
Parent bin: Cell wall organisation
Child terms with annotated genes: Cell wall organisation > cellulose > cellulose synthase complex (CSC) (30); Cell wall organisation > cellulose > cellulose-hemicellulose network assembly (14); Cell wall organisation > cellulose > cellulose modification (8)
